# Protein modification > targeting peptide maturation > plastid > plastidial inner envelope protease (AraSP)

Organism: Beta vulgaris
Source: MapMan bin assignment (PLAZA 5.0)

Genes assigned to this bin (1):
- EL10Ac4g10369

Identifier: 18.11.3.2
Parent bin: Protein modification > targeting peptide maturation > plastid
